Organism: Lactococcus protaetiae. Proteins placed by automatic annotation (unreviewed entries).

Sub-pathway: L-tryptophan from chorismate
Step 1 of 5: anthranilate synthase (EC 4.1.3.27). Genes: trpE (FLP15_07440, A0A514Z8U8)
  chorismate + L-glutamine = anthranilate + pyruvate + L-glutamate + H(+) [RHEA:21732]
Step 2 of 5: anthranilate phosphoribosyltransferase (EC 2.4.2.18). Genes: trpD (FLP15_07475, A0A514ZBH1)
  N-(5-phospho-beta-D-ribosyl)anthranilate + diphosphate = 5-phospho-alpha-D-ribose 1-diphosphate + anthranilate [RHEA:11768]
Step 3 of 5: phosphoribosylanthranilate isomerase (EC 5.3.1.24). Genes: trpF (FLP15_07515, A0A514Z8Z8)
  N-(5-phospho-beta-D-ribosyl)anthranilate = 1-(2-carboxyphenylamino)-1-deoxy-D-ribulose 5-phosphate [RHEA:21540]
Step 4 of 5: indole-3-glycerol-phosphate synthase (EC 4.1.1.48). Genes: trpC (FLP15_07505, A0A514Z8W3)
  1-(2-carboxyphenylamino)-1-deoxy-D-ribulose 5-phosphate + H(+) = (1S,2R)-1-C-(indol-3-yl)glycerol 3-phosphate + CO2 + H2O [RHEA:23476]
Step 5 of 5: tryptophan synthase (EC 4.2.1.20). Genes: trpA (FLP15_07565, A0A514Z8Y9)
  (1S,2R)-1-C-(indol-3-yl)glycerol 3-phosphate + L-serine = D-glyceraldehyde 3-phosphate + L-tryptophan + H2O [RHEA:10532]

Pathway: L-tryptophan biosynthesis (amino-acid biosynthesis) in Lactococcus protaetiae.
